UDP-alpha-D-xylose biosynthesis in Streptomyces mexicanus

Class: Nucleotide-sugar biosynthesis. Proteins placed by automatic annotation (unreviewed entries).

Other members. Genes: H1R13_08840 (A0A7X1I021)
